Organism: Geomonas limicola. Proteins placed by automatic annotation (unreviewed entries).

Member: thymidylate synthase (FAD) (EC 2.1.1.148). Genes: thyX (GMLC_21170, A0A6V8N7K8)
  dUMP + (6R)-5,10-methylene-5,6,7,8-tetrahydrofolate + NADPH + H(+) = dTMP + (6S)-5,6,7,8-tetrahydrofolate + NADP(+) [RHEA:29043]

Pathway: dTTP biosynthesis (pyrimidine metabolism) in Geomonas limicola.
